Vitamin B6 metabolism - Lysobacter helvus
KEGG pathway lhx00750
Organism: Lysobacter helvus (Prokaryotes > Bacteria > other Gammaproteobacteria > Lysobacter)
Projected from a reference pathway through KEGG orthologs, so not all of it need apply to this organism.
Class: Metabolism > Metabolism of cofactors and vitamins

## Pyridoxal phosphate biosynthesis, erythrose-4P => pyridoxal-P (module M00124, partly present)
1. D-Erythrose 4-phosphate <=> 4-Phospho-D-erythronate. Reaction R01825. No gene is listed for this step.
2. 4-Phospho-D-erythronate <=> 2-Oxo-3-hydroxy-4-phosphobutanoate. Reaction R04210. No gene is listed for this step.
3. 2-Oxo-3-hydroxy-4-phosphobutanoate <=> O-Phospho-4-hydroxy-L-threonine. O-Phospho-4-hydroxy-L-threonine + 2-Oxoglutarate <=> 2-Oxo-3-hydroxy-4-phosphobutanoate + L-Glutamate (R05085, EC 2.6.1.52). Catalysed by phosphoserine aminotransferase: serC (LYSHEL_27470).
4. O-Phospho-4-hydroxy-L-threonine => 2-Amino-3-oxo-4-phosphonooxybutyrate. O-Phospho-4-hydroxy-L-threonine + NAD+ <=> 2-Amino-3-oxo-4-phosphonooxybutyrate + NADH + H+ (R05681, EC 1.1.1.262). Catalysed by 4-hydroxythreonine-4-phosphate dehydrogenase: pdxA (LYSHEL_05800).
5. 2-Amino-3-oxo-4-phosphonooxybutyrate => 3-Amino-2-oxopropyl phosphate. 2-Amino-3-oxo-4-phosphonooxybutyrate <=> 3-Amino-2-oxopropyl phosphate + CO2 (R07406, EC 1.1.1.262). Catalysed by 4-hydroxythreonine-4-phosphate dehydrogenase: pdxA.
6. 3-Amino-2-oxopropyl phosphate => Pyridoxine phosphate. 3-Amino-2-oxopropyl phosphate + 1-Deoxy-D-xylulose 5-phosphate <=> Pyridoxine phosphate + Orthophosphate + 2 H2O (R05838, EC 2.6.99.2). Catalysed by pyridoxine 5-phosphate synthase: pdxJ (LYSHEL_12310).
7. Pyridoxine phosphate => Pyridoxal phosphate. Pyridoxine phosphate + Oxygen <=> Hydrogen peroxide + Pyridoxal phosphate (R00278, EC 1.4.3.5). Catalysed by pyridoxamine 5'-phosphate oxidase: pdxH (LYSHEL_18370).

## Further reactions
- Pyridoxine <=> Pyridoxal. Pyridoxine + Oxygen <=> Pyridoxal + Hydrogen peroxide (R01711, EC 1.4.3.5). Catalysed by pyridoxamine 5'-phosphate oxidase: pdxH.
- Pyridoxamine phosphate => Pyridoxal phosphate. Pyridoxamine phosphate + H2O + Oxygen <=> Pyridoxal phosphate + Ammonia + Hydrogen peroxide (R00277, EC 1.4.3.5). Catalysed by pyridoxamine 5'-phosphate oxidase: pdxH.
- Pyridoxamine <=> Pyridoxal. Pyridoxamine + H2O + Oxygen <=> Pyridoxal + Ammonia + Hydrogen peroxide (R01710, EC 1.4.3.5). Catalysed by pyridoxamine 5'-phosphate oxidase: pdxH.
